Planococcus maritimus DSM 17275

Carbohydrate-active enzymes of this genome, by CAZy family (locus or protein name [GenBank protein]).
Taxonomy ID: 192421
Lineage: cellular organisms; Bacteria; Bacillati; Bacillota; Bacilli; Caryophanales; Caryophanaceae; Planococcus
Glycoside Hydrolases (GH) in 15 proteins; GlycosylTransferases (GT) in 28 proteins; Carbohydrate Esterases (CE) in 3 proteins; Carbohydrate-Binding Modules (CBM) in 6 proteins

GH1 (1): BBI11_00565 [ANU15671.1]
GH13 (6): BBI11_05315 [ANU16510.1]; BBI11_11770 [ANU17662.1]; BBI11_02575 [ANU16014.1]; BBI11_05360 [ANU18569.1]; BBI11_05345 [ANU16515.1]; BBI11_08880 [ANU18607.1]
GH20 (1): BBI11_09015 [ANU17147.1]
GH35 (1): BBI11_04525 [ANU16365.1]
GH36 (1): BBI11_04520 [ANU16364.1]
GH42 (1): BBI11_04530 [ANU16366.1]
GH73 (1): BBI11_01965 [ANU15902.1]
GH126 (2): BBI11_12390 [ANU17778.1]; BBI11_12375 [ANU17775.1]
GHnc (1): BBI11_09295 [ANU17200.1]
GT1 (4): BBI11_16285 (fragment) [ANU18498.1]; BBI11_00080 [ANU15586.1]; BBI11_16280 (fragment) [ANU18497.1]; BBI11_04275 [ANU16319.1]
GT2 (8): BBI11_13100 [ANU17911.1]; BBI11_14750 [ANU18221.1]; BBI11_13095 [ANU17910.1]; BBI11_12395 [ANU17779.1]; BBI11_09010 [ANU17146.1]; BBI11_03095 [ANU16107.1]; BBI11_16080 [ANU18462.1]; BBI11_15110 [ANU18674.1]
GT4 (7): BBI11_03510 [ANU16186.1]; BBI11_04270 [ANU16318.1]; BBI11_12520 [ANU17803.1]; BBI11_10080 [ANU18621.1]; BBI11_13635 [ANU18014.1]; BBI11_13110 [ANU17913.1]; BBI11_12530 [ANU17805.1]
GT5 (1): BBI11_02590 [ANU16016.1]
GT26 (1): BBI11_13640 [ANU18015.1]
GT28 (1): BBI11_09700 [ANU17277.1]
GT35 (1): BBI11_02595 [ANU16017.1]
GT51 (1): BBI11_07245 [ANU16823.1]
GT119 (2): BBI11_03565 [ANU16197.1]; BBI11_11270 [ANU17566.1]
GT122 (1): BBI11_13090 [ANU17909.1]
GTnc (1): BBI11_13085 [ANU17908.1]
CE4 (1): BBI11_09000 [ANU17144.1]
CE4+CBM50+CBM50+CBM50 (1): BBI11_12365 [ANU17773.1]
CE9 (1): BBI11_04455 [ANU16351.1]
CBM50 (2): BBI11_15135 [ANU18287.1]; BBI11_10270 [ANU17378.1]
CBM50+CBM50 (2): BBI11_02850 [ANU16064.1]; BBI11_12085 [ANU17722.1]
CBM50+CBM50+CBM50 (1): BBI11_02465 [ANU15996.1]